MYL6B: predicted functional interactions
Reactome functional interaction network. Organism: Homo sapiens.

- MYL6B has a predicted functional interaction (classifier score) with MYH13 (0.88), MYH14 (0.92), MYH3 (0.88), MYH4 (0.93), MYH7 (0.89), MYH8 (0.93), MYL1 (0.88).